One subsystem of AGORA2 Lactobacillus florum 2F, a genome-scale metabolic model of Lactobacillus florum 2F, version 2.01: 10 reactions and 6 genes.
Reactions are grouped by the subsystem they have in other AGORA2 strains.

1. dihydrofolate synthase, EC 6.3.2.12
   ATP + Dihydropteroate + L-glutamate -> ADP + 7,8-Dihydrofolate + H+ + phosphate  (cytoplasm)
   Genes: B807_RS01555 and B807_RS01555
   MetaNetX MNXR32670

2. dihydrofolate reductase, EC 1.5.1.3
   7,8-Dihydrofolate + NADP+ <-> Folate + NADPH  (cytoplasm)
   Genes: B807_RS00110
   MetaNetX MNXR2269

3. Dihydrofolate Reductase, EC 1.5.1.3
   7,8-Dihydrofolate + H+ + NADPH <-> NADP+ + 5,6,7,8-Tetrahydrofolate  (cytoplasm)
   Genes: B807_RS00110
   Rhea 15012; KEGG R00939; MetaNetX MNXR97401

4. TetrahydrofolateL-glutamate gamma-ligase (ADP-forming), EC 6.3.2.17
   ATP + L-glutamate + 5,6,7,8-Tetrahydrofolate -> ADP + H+ + phosphate + Tetrahydrofolyl-[Glu](2)  (cytoplasm)
   Genes: B807_RS01555 and B807_RS01555
   MetaNetX MNXR82872

5. Formate-Tetrahydrofolate Ligase, EC 6.3.2.17
   ATP + Formate + 5,6,7,8-Tetrahydrofolate -> 10-Formyltetrahydrofolate + ADP + phosphate  (cytoplasm)
   Genes: B807_RS01345
   MetaNetX MNXR2319

6. Folylpolyglutamate Synthetase (10Fthf), EC 6.3.2.17
   10-Formyltetrahydrofolate + ATP + 4 L-glutamate -> 10-formyltetrahydrofolate-[Glu](5) + ADP + 3 H2O + H+ + phosphate  (cytoplasm)
   Genes: B807_RS01555 and B807_RS01555
   MetaNetX MNXR81305

7. Methenyltetrahydrofolate Cyclohydrolase, EC 3.5.4.9
   H2O + 5,10-Methenyltetrahydrofolate <-> 10-Formyltetrahydrofolate + H+  (cytoplasm)
   Genes: B807_RS01345 or (B807_RS02825 and B807_RS02825)
   Rhea 23703; KEGG R01655; MetaNetX MNXR101748

8. 5-Formethyltetrahydrofolate Cyclo-Ligase, EC 6.3.3.2
   5-formyltetrahydrofolate(2-) + ATP -> ADP + 5,10-Methenyltetrahydrofolate + phosphate  (cytoplasm)
   Genes: B807_RS02755
   Rhea 10491; KEGG R02301; MetaNetX MNXR99668

9. Methylenetetrahydrofolate Dehydrogenase (NADP), EC 1.5.1.5
   5,10-Methylenetetrahydrofolate + NADP+ <-> 5,10-Methenyltetrahydrofolate + NADPH  (cytoplasm)
   Genes: B807_RS02825 and B807_RS02825
   Rhea 22815; KEGG R01220; MetaNetX MNXR101749

10. methylenetetrahydrofolate reductase NADPH2, EC 1.5.1.20
   5-Methyltetrahydrofolate + NADP+ <-> 2 H+ + 5,10-Methylenetetrahydrofolate + NADPH  (cytoplasm)
   Genes: B807_RS00775
   MetaNetX MNXR3645

Subsystem: Folate metabolism